Protein glycosylation in Amblyomma triste

Class: Protein modification. Proteins placed by automatic annotation (unreviewed entries).

Member: alpha-1,3-mannosyl-glycoprotein 2-beta-N-acetylglucosaminyltransferase (EC 2.4.1.101). Genes: A0A023GP91
  N(4)-(alpha-D-Man-(1->3)-[alpha-D-Man-(1->3)-[alpha-D-Man-(1->6)]-alpha-D-Man-(1->6)]-beta-D-Man-(1->4)-beta-D-GlcNAc-(1->4)-beta-D-GlcNAc)-L-asparaginyl-[protein] (N-glucan mannose isomer 5A1,2) + UDP-N-acetyl-alpha-D-glucosamine = N(4)-{beta-D-GlcNAc-(1->2)-alpha-D-Man-(1->3)-[alpha-D-Man-(1->3)-[alpha-D-Man-(1->6)]-alpha-D-Man-(1->6)]-beta-D-Man-(1->4)-beta-D-GlcNAc-(1->4)-beta-D-GlcNAc}-L-asparaginyl-[protein] + UDP + H(+) [RHEA:11456]
Member: UDP-N-acetylglucosamine--dolichyl-phosphate N-acetylglucosaminephosphotransferase (EC 2.7.8.15). Genes: A0A023GE01
  a di-trans,poly-cis-dolichyl phosphate + UDP-N-acetyl-alpha-D-glucosamine = an N-acetyl-alpha-D-glucosaminyl-diphospho-di-trans,poly-cis-dolichol + UMP [RHEA:13289]
Member: dolichyl-phosphate beta-D-mannosyltransferase (EC 2.4.1.83). Genes: A0A023GGM4
  a di-trans,poly-cis-dolichyl phosphate + GDP-alpha-D-mannose = a di-trans,poly-cis-dolichyl beta-D-mannosyl phosphate + GDP [RHEA:21184]
Member: dolichyl-diphosphooligosaccharide--protein glycotransferase (EC 2.4.99.18). Genes: A0A023GLP0, A0A023GNR1
  a di-trans,poly-cis-dolichyl diphosphooligosaccharide + L-asparaginyl-[protein] = N(4)-(oligosaccharide-(1->4)-N-acetyl-beta-D-glucosaminyl-(1->4)-N-acetyl-beta-D-glucosaminyl)-L-asparaginyl-[protein] + a di-trans,poly-cis-dolichyl diphosphate + H(+) [RHEA:22980]
Member: GDP-Man:Man1GlcNAc2-PP-dolichol alpha-1,3-mannosyltransferase (EC 2.4.1.132); GDP-Man:Man2GlcNAc2-PP-dolichol alpha-1,6-mannosyltransferase (EC 2.4.1.257). Genes: A0A023GLF0
  a beta-D-Man-(1->4)-beta-D-GlcNAc-(1->4)-alpha-D-GlcNAc-diphospho-di-trans,poly-cis-dolichol + GDP-alpha-D-mannose = an alpha-D-Man-(1->3)-beta-D-Man-(1->4)-beta-D-GlcNAc-(1->4)-alpha-D-GlcNAc-diphospho-di-trans,poly-cis-dolichol + GDP + H(+) [RHEA:29515]
  an alpha-D-Man-(1->3)-beta-D-Man-(1->4)-beta-D-GlcNAc-(1->4)-alpha-D-GlcNAc-diphospho-di-trans,poly-cis-dolichol + GDP-alpha-D-mannose = an alpha-D-Man-(1->3)-[alpha-D-Man-(1->6)]-beta-D-Man-(1->4)-beta-D-GlcNAc-(1->4)-alpha-D-GlcNAc-diphospho-di-trans,poly-cis-dolichol + GDP + H(+) [RHEA:29519]
Member: GDP-Man:Man3GlcNAc2-PP-dolichol alpha-1,2-mannosyltransferase (EC 2.4.1.131). Genes: A0A023GND0
  an alpha-D-Man-(1->3)-[alpha-D-Man-(1->6)]-beta-D-Man-(1->4)-beta-D-GlcNAc-(1->4)-alpha-D-GlcNAc-diphospho-di-trans,poly-cis-dolichol + 2 GDP-alpha-D-mannose = an alpha-D-Man-(1->2)-alpha-D-Man-(1->2)-alpha-D-Man-(1->3)-[alpha-D-Man-(1->6)]-beta-D-Man-(1->4)-beta-D-GlcNAc-(1->4)-alpha-D-GlcNAc-diphospho-di-trans,poly-cis-dolichol + 2 GDP + 2 H(+) [RHEA:29523]
Member: dolichyl-P-Man:Man7GlcNAc2-PP-dolichol alpha-1,6-mannosyltransferase (EC 2.4.1.260). Genes: A0A023GEX7
  an alpha-D-Man-(1->2)-alpha-D-Man-(1->2)-alpha-D-Man-(1->3)-[alpha-D-Man-(1->2)-alpha-D-Man-(1->3)-alpha-D-Man-(1->6)]-beta-D-Man-(1->4)-beta-D-GlcNAc-(1->4)-alpha-D-GlcNAc-diphospho-di-trans,poly-cis-dolichol + a di-trans,poly-cis-dolichyl beta-D-mannosyl phosphate = an alpha-D-Man-(1->2)-alpha-D-Man-(1->2)-alpha-D-Man-(1->3)-[alpha-D-Man-(1->2)-alpha-D-Man-(1->3)-[alpha-D-Man-(1->6)]-alpha-D-Man-(1->6)]-beta-D-Man-(1->4)-beta-D-GlcNAc-(1->4)-alpha-D-GlcNAc-diphospho-di-trans,poly-cis-dolichol + a di-trans,poly-cis-dolichyl phosphate + H(+) [RHEA:29535]
Member: polypeptide N-acetylgalactosaminyltransferase (EC 2.4.1.41). Genes: A0A023GKW6
  L-threonyl-[protein] + UDP-N-acetyl-alpha-D-galactosamine = a 3-O-[N-acetyl-alpha-D-galactosaminyl]-L-threonyl-[protein] + UDP + H(+) [RHEA:52424]
  L-seryl-[protein] + UDP-N-acetyl-alpha-D-galactosamine = a 3-O-[N-acetyl-alpha-D-galactosaminyl]-L-seryl-[protein] + UDP + H(+) [RHEA:23956]
Member: ditrans,polycis-polyprenyl diphosphate synthase [(2E,6E)-farnesyl diphosphate specific] (EC 2.5.1.87). Genes: A0A023GHH0
  n isopentenyl diphosphate + (2E,6E)-farnesyl diphosphate = a di-trans,poly-cis-polyprenyl diphosphate + n diphosphate [RHEA:53008]
Member. Genes: A0A023GLC7
  3-O-(alpha-D-mannosyl)-L-threonyl-[protein] + UDP-N-acetyl-alpha-D-glucosamine = 3-O-(N-acetyl-beta-D-glucosaminyl-(1->2)-alpha-D-mannosyl)-L-threonyl-[protein] + UDP + H(+) [RHEA:54128]
Member: peptide-O-fucosyltransferase (EC 2.4.1.221). Genes: A0A023G819
  L-threonyl-[protein] + GDP-beta-L-fucose = 3-O-(alpha-L-fucosyl)-L-threonyl-[protein] + GDP + H(+) [RHEA:70491]
  L-seryl-[protein] + GDP-beta-L-fucose = 3-O-(alpha-L-fucosyl)-L-seryl-[protein] + GDP + H(+) [RHEA:63644]
Other members. Genes: A0A023G3T9, A0A023G4Q3, A0A023G5L3, A0A023G5Q1, A0A023GAN7, A0A023GBG7, A0A023GCV6, A0A023GCZ4, A0A023GDC4, A0A023GDT0, A0A023GDZ7, A0A023GEV6, A0A023GEV9, A0A023GFQ8, A0A023GFR3, A0A023GLM9, A0A023GLS6, A0A023GMG5, A0A023GMH2, A0A023GMX1, A0A023GNG0, A0A023GNM8, A0A023GP78, A0A023GPG5, A0A023GPH6
